Disease: spinocerebellar ataxia 15
Species: Mus musculus
Database: Rat Genome Database disease ontology annotations
Description: An autosomal dominant cerebellar ataxia that is characterized by progressive ataxia, nystagmus, dysarthria and dysphagia, has material basis in mutation in the ITPR1 gene.
Identifier: DOID:0050965
Synonyms: SCA15; SCA16; spinocerebellar ataxia 16; spinocerebellar ataxia type 15; spinocerebellar ataxia type 15/16; spinocerebellar ataxia type 16
Parent terms: is a autosomal dominant cerebellar ataxia
Evidence codes: ISO sequence orthology

Genes annotated directly (2):
- Rubcn (RUN domain and cysteine-rich domain containing, Beclin 1-interacting protein): ISO from ClinVar PMID:25741868
- Itpr1 (inositol 1,4,5-trisphosphate receptor 1): ISO from OMIM; ISO from ClinVar PMID:10664581; ISO PMID:20082166; 2 more
